A KEGG organism pathway
Organism: Spiribacter roseus (Prokaryotes > Bacteria > other Gammaproteobacteria > Spiribacter)
The steps and any description are KEGG's general ones. This genome's genes are matched to them by orthology.

[Reaction sequence 1 (genes listed for only part of it)]
(1) D-Glyceraldehyde 3-phosphate + Pyruvate <=> 1-Deoxy-D-xylulose 5-phosphate. Pyruvate + D-Glyceraldehyde 3-phosphate <=> 1-Deoxy-D-xylulose 5-phosphate + CO2 (R05636, EC 2.2.1.7). Catalysed by 1-deoxy-D-xylulose-5-phosphate synthase: BBH56_03825.
(2) 1-Deoxy-D-xylulose 5-phosphate => 2-C-Methyl-D-erythritol 4-phosphate. 2-C-Methyl-D-erythritol 4-phosphate + NADP+ <=> 1-Deoxy-D-xylulose 5-phosphate + NADPH + H+ (R05688, EC 1.1.1.267). Catalysed by 1-deoxy-D-xylulose-5-phosphate reductoisomerase: BBH56_04325.
(3) 2-C-Methyl-D-erythritol 4-phosphate => 4-(Cytidine 5'-diphospho)-2-C-methyl-D-erythritol. 2-C-Methyl-D-erythritol 4-phosphate + CTP <=> 4-(Cytidine 5'-diphospho)-2-C-methyl-D-erythritol + Diphosphate (R05633, EC 2.7.7.60). Catalysed by 2-C-methyl-D-erythritol 4-phosphate cytidylyltransferase: BBH56_04245.
(4) 4-(Cytidine 5'-diphospho)-2-C-methyl-D-erythritol => 2-Phospho-4-(cytidine 5'-diphospho)-2-C-methyl-D-erythritol. 4-(Cytidine 5'-diphospho)-2-C-methyl-D-erythritol + ATP <=> 2-Phospho-4-(cytidine 5'-diphospho)-2-C-methyl-D-erythritol + ADP (R05634, EC 2.7.1.148). Catalysed by 4-diphosphocytidyl-2-C-methyl-D-erythritol kinase: BBH56_07085.
(5) 2-Phospho-4-(cytidine 5'-diphospho)-2-C-methyl-D-erythritol => 2-C-Methyl-D-erythritol 2,4-cyclodiphosphate. 2-Phospho-4-(cytidine 5'-diphospho)-2-C-methyl-D-erythritol <=> 2-C-Methyl-D-erythritol 2,4-cyclodiphosphate + CMP (R05637, EC 4.6.1.12). Catalysed by 2-C-methyl-D-erythritol 2,4-cyclodiphosphate synthase: BBH56_04240.
(6) 2-C-Methyl-D-erythritol 2,4-cyclodiphosphate => 1-Hydroxy-2-methyl-2-butenyl 4-diphosphate. 2-C-Methyl-D-erythritol 2,4-cyclodiphosphate + 2 Reduced ferredoxin <=> 1-Hydroxy-2-methyl-2-butenyl 4-diphosphate + H2O + 2 Oxidized ferredoxin (R08689, EC 1.17.7.1). Catalysed by (E)-4-hydroxy-3-methylbut-2-enyl-diphosphate synthase: BBH56_04090. Alternatively: 1-Hydroxy-2-methyl-2-butenyl 4-diphosphate + H2O + Oxidized flavodoxin <=> 2-C-Methyl-D-erythritol 2,4-cyclodiphosphate + Reduced flavodoxin (R10859, EC 1.17.7.3). Catalysed by (E)-4-hydroxy-3-methylbut-2-enyl-diphosphate synthase: BBH56_04090.
(7) 1-Hydroxy-2-methyl-2-butenyl 4-diphosphate => Isopentenyl diphosphate. 1-Hydroxy-2-methyl-2-butenyl 4-diphosphate + 2 Reduced ferredoxin + 2 H+ <=> Isopentenyl diphosphate + 2 Oxidized ferredoxin + H2O (R05884, EC 1.17.7.4). Catalysed by 4-hydroxy-3-methylbut-2-en-1-yl diphosphate reductase: BBH56_06710.
(8) Isopentenyl diphosphate <=> Dimethylallyl diphosphate. Reaction R01123. No gene is listed for this step.

[Reaction sequence 2]
(1) Dimethylallyl diphosphate + Isopentenyl diphosphate => Geranyl diphosphate. Dimethylallyl diphosphate + Isopentenyl diphosphate <=> Diphosphate + Geranyl diphosphate (R01658, EC 2.5.1.1). Catalysed by farnesyl diphosphate synthase: BBH56_06570; geranylgeranyl diphosphate synthase, type II: BBH56_04780.
(2) Geranyl diphosphate + Isopentenyl diphosphate => trans,trans-Farnesyl diphosphate. Geranyl diphosphate + Isopentenyl diphosphate <=> Diphosphate + trans,trans-Farnesyl diphosphate (R02003, EC 2.5.1.10). Catalysed by farnesyl diphosphate synthase: BBH56_06570; geranylgeranyl diphosphate synthase, type II: BBH56_04780.
(3) trans,trans-Farnesyl diphosphate + Isopentenyl diphosphate => Geranylgeranyl diphosphate. trans,trans-Farnesyl diphosphate + Isopentenyl diphosphate <=> Diphosphate + Geranylgeranyl diphosphate (R02061, EC 2.5.1.29). Catalysed by geranylgeranyl diphosphate synthase, type II: BBH56_04780.

[Further reactions]
- Acetyl-CoA <=> Acetoacetyl-CoA. 2 Acetyl-CoA <=> CoA + Acetoacetyl-CoA (R00238, EC 2.3.1.9). Catalysed by acetyl-CoA C-acetyltransferase: BBH56_01270.
- 1-Hydroxy-2-methyl-2-butenyl 4-diphosphate => Dimethylallyl diphosphate. Dimethylallyl diphosphate + 2 Oxidized ferredoxin + H2O <=> 1-Hydroxy-2-methyl-2-butenyl 4-diphosphate + 2 Reduced ferredoxin + 2 H+ (R08210, EC 1.17.7.4). Catalysed by 4-hydroxy-3-methylbut-2-en-1-yl diphosphate reductase: BBH56_06710.
- trans,trans-Farnesyl diphosphate => di-trans,poly-cis-Undecaprenyl diphosphate. trans,trans-Farnesyl diphosphate + 8 Isopentenyl diphosphate <=> di-trans,poly-cis-Undecaprenyl diphosphate + 8 Diphosphate (R06447, EC 2.5.1.31). Catalysed by undecaprenyl diphosphate synthase: BBH56_04335.
- trans,trans-Farnesyl diphosphate => all-trans-Octaprenyl diphosphate. trans,trans-Farnesyl diphosphate + 5 Isopentenyl diphosphate <=> all-trans-Octaprenyl diphosphate + 5 Diphosphate (R09248, EC 2.5.1.90). Catalysed by octaprenyl-diphosphate synthase: BBH56_06760.

[Compounds on the reference map, across all species]
Pyruvate; Acetyl-CoA; D-Glyceraldehyde 3-phosphate; Isopentenyl diphosphate; Dimethylallyl diphosphate; Acetoacetyl-CoA; Geranyl diphosphate; Geranylgeranyl diphosphate; (S)-3-Hydroxy-3-methylglutaryl-CoA; (R)-Mevalonate; trans,trans-Farnesyl diphosphate; (R)-5-Phosphomevalonate; (2E,6E)-Farnesol; (R)-5-Diphosphomevalonate; all-trans-Hexaprenyl diphosphate; cis-1,4-Polyisoprene; 2-trans,6-trans-Farnesal; all-trans-Nonaprenyl diphosphate; all-trans-Octaprenyl diphosphate; all-trans-Heptaprenyl diphosphate; Protein C-terminal S-farnesyl-L-cysteine; di-trans,poly-cis-Undecaprenyl diphosphate; Protein C-terminal S-farnesyl-L-cysteine methyl ester; Phytyl diphosphate; ditrans,polycis-Polyprenyl diphosphate; Polyprenol; 2-C-Methyl-D-erythritol 4-phosphate; 4-(Cytidine 5'-diphospho)-2-C-methyl-D-erythritol; 2-Phospho-4-(cytidine 5'-diphospho)-2-C-methyl-D-erythritol; 1-Deoxy-D-xylulose 5-phosphate; 2-C-Methyl-D-erythritol 2,4-cyclodiphosphate; 1-Hydroxy-2-methyl-2-butenyl 4-diphosphate; Isoprene; 2-cis,6-trans-Farnesyl diphosphate; all-trans-Decaprenyl diphosphate; trans,octacis-Decaprenyl diphosphate; Farnesylcysteine; 2-cis,6-cis-Farnesyl diphosphate; tritrans,heptacis-Undecaprenyl diphosphate; trans,polycis-Polyprenyl diphosphate; S-Farnesyl protein; trans,trans-Farnesyl phosphate; Isopentenyl phosphate; (R)-Mevalonate 3-phosphate; (R)-Mevalonate 3,5-bisphosphate; trans-Anhydromevalonate 5-phosphate

Name of this pathway: Terpenoid backbone biosynthesis - Spiribacter roseus
KEGG pathway sros00900
Class: Metabolism > Metabolism of terpenoids and polyketides

Terpenoids, also known as isoprenoids, are a large class of natural products consisting of isoprene (C5) units. There are two biosynthetic pathways, the mevalonate pathway and the non-mevalonate pathway or the MEP/DOXP pathway, for the terpenoid building blocks: isopentenyl diphosphate (IPP) and dimethylallyl diphosphate (DMAPP). The action of prenyltransferases then generates higher-order building blocks: geranyl diphosphate (GPP), farsenyl diphosphate (FPP), and geranylgeranyl diphosphate (GGPP), which are the precursors of monoterpenoids (C10), sesquiterpenoids (C15), and diterpenoids (C20), respectively. Condensation of these building blocks gives rise to the precursors of sterols (C30) and carotenoids (C40). The MEP/DOXP pathway is absent in higher animals and fungi, but in green plants the MEP/DOXP and mevalonate pathways co-exist in separate cellular compartments. The MEP/DOXP pathway, operating in the plastids, is responsible for the formation of essential oil monoterpenes and linalyl acetate, some sesquiterpenes, diterpenes, and carotenoids and phytol. The mevalonate pathway, operating in the cytosol, gives rise to triterpenes, sterols, and most sesquiterpenes.

[Related pathways]
- Glycolysis / Gluconeogenesis; Ubiquinone and other terpenoid-quinone biosynthesis; Cysteine and methionine metabolism; Carotenoid biosynthesis
